Organism: Penicillium ucsense. Proteins placed by automatic annotation (unreviewed entries).

Sub-pathway: L-alpha-aminoadipate from 2-oxoglutarate
Step 1 of 5: homocitrate synthase (EC 2.3.3.14). Genes: PECM_000517 (A0A8J8WF54)
  acetyl-CoA + 2-oxoglutarate + H2O = (2R)-homocitrate + CoA + H(+) [RHEA:12929]
Step 3 of 5: homoaconitate hydratase (EC 4.2.1.36). Genes: PECM_001022 (A0A8J8WGE3)
  (2R,3S)-homoisocitrate = cis-homoaconitate + H2O [RHEA:15485]

Sub-pathway: L-lysine from L-alpha-aminoadipate (fungal route)
Step 1 of 3: L-aminoadipate-semialdehyde dehydrogenase (EC 1.2.1.31); L-2-aminoadipate reductase (EC 1.2.1.95). Genes: PECM_003431 (A0A8J8W599)
  (S)-2-amino-6-oxohexanoate + NAD(+) + H2O = L-2-aminoadipate + NADH + 2 H(+) [RHEA:12308]
  (S)-2-amino-6-oxohexanoate + NADP(+) + H2O = L-2-aminoadipate + NADPH + 2 H(+) [RHEA:12304]
  (S)-2-amino-6-oxohexanoate + AMP + diphosphate + NADP(+) = L-2-aminoadipate + NADPH + ATP + H(+) [RHEA:46936]
Step 3 of 3: saccharopine dehydrogenase (NAD(+), L-lysine-forming) (EC 1.5.1.7). Genes: PECM_008382 (A0A8J8VYP2)
  L-saccharopine + NAD(+) + H2O = L-lysine + 2-oxoglutarate + NADH + H(+) [RHEA:12440]

Pathway: L-lysine biosynthesis via AAA pathway (amino-acid biosynthesis) in Penicillium ucsense.
